Organism: Arabis nemorensis. Proteins placed by automatic annotation (unreviewed entries).

Sub-pathway: (S)-allantoin from urate
Step 1 of 3: factor independent urate hydroxylase (EC 1.7.3.3). Genes: ANE_LOCUS9014 (A0A565BAC6)
  urate + O2 + H2O = 5-hydroxyisourate + H2O2 [RHEA:21368]

Pathway: urate degradation (purine metabolism) in Arabis nemorensis.
